Sphingolipid metabolism in Hylia prasina

Class: Lipid metabolism. Proteins placed by automatic annotation (unreviewed entries).

Member: sphingomyelin phosphodiesterase (EC 3.1.4.12). Genes: Smpd3 (HYLPRA_R01841, A0A7K5W658)
  a sphingomyelin + H2O = phosphocholine + an N-acylsphing-4-enine + H(+) [RHEA:19253]
  an N-(acyl)-sphingosylphosphocholine + H2O = an N-acyl-sphingoid base + phosphocholine + H(+) [RHEA:45300]
  1-hexadecanoyl-sn-glycero-3-phosphocholine + H2O = 1-hexadecanoyl-sn-glycerol + phosphocholine + H(+) [RHEA:41119]
  1-O-octadecyl-sn-glycero-3-phosphocholine + H2O = 1-O-octadecyl-sn-glycerol + phosphocholine + H(+) [RHEA:39923]
  a sphingosylphosphocholine + H2O = a sphingoid base + phosphocholine + H(+) [RHEA:45296]
  N-(hexadecanoyl)-sphing-4-enine-1-phosphocholine + H2O = N-hexadecanoylsphing-4-enine + phosphocholine + H(+) [RHEA:45644]
  N-(15Z-tetracosenoyl)sphing-4-enine-1-phosphocholine + H2O = N-(15Z-tetracosenoyl)-sphing-4-enine + phosphocholine + H(+) [RHEA:45320]
  N-(tetracosanoyl)-sphing-4-enine-1-phosphocholine + H2O = N-tetracosanoyl-sphing-4-enine + phosphocholine + H(+) [RHEA:45324]
Member: ceramidase (EC 3.5.1.23). Genes: Acer3 (HYLPRA_R06661, A0A7K5W4N5), Acer1 (HYLPRA_R06509, A0A7K5W6H7), Acer2 (HYLPRA_R05891, A0A7K5WV83)
  an N-acylsphing-4-enine + H2O = sphing-4-enine + a fatty acid [RHEA:20856]
  N-(9Z-octadecenoyl)-sphing-4-enine + H2O = sphing-4-enine + (9Z)-octadecenoate [RHEA:41299]
  an N-acylsphinganine + H2O = sphinganine + a fatty acid [RHEA:33551]
Member. Genes: Cers6 (HYLPRA_R03676, A0A7K5W565), Cers4 (HYLPRA_R02234, A0A7K5WGQ7), Cers2 (HYLPRA_R08307, A0A7K5WJE2), Cers5 (HYLPRA_R11114, A0A7K5WMU5)
  sphinganine + octadecanoyl-CoA = N-(octadecanoyl)-sphinganine + CoA + H(+) [RHEA:36547]
Member. Genes: Ugcg (HYLPRA_R04396, A0A7K5VWJ2)
  N-(9Z-octadecenoyl)-sphing-4-enine + UDP-alpha-D-xylose = beta-D-xylosyl-(1<->1')-N-(9Z-octadecenoyl)-sphing-4-enine + UDP + H(+) [RHEA:70247]
  UDP-alpha-D-xylose + an N-acylsphing-4-enine = a beta-D-xylosyl-(1<->1')-N-acylsphing-4-enine + UDP + H(+) [RHEA:70243]
Other members. Genes: Sptssb_0 (HYLPRA_R02295, A0A7K5VZH2), Sptssb_1 (HYLPRA_R07141, A0A7K5VZN5)
